A KEGG organism pathway
Organism: Haloquadratum walsbyi C23 (Prokaryotes > Archaea > Methanobacteriota > Haloquadratum)
Derived from the reference map by orthology, which does not show that the pathway is active here.

[Reactions]
D-Glucose 1-phosphate => dTDP-glucose. dTTP + D-Glucose 1-phosphate <=> Diphosphate + dTDP-glucose (R02328, EC 2.7.7.24). Catalysed by glucose-1-phosphate thymidylyltransferase: graD1 (Hqrw_1787), aglF1 (Hqrw_3016), graD3 (Hqrw_3501), graD5 (Hqrw_3398), aglF2 (Hqrw_3399); UDP-N-acetylglucosamine diphosphorylase / glucose-1-phosphate thymidylyltransferase / UDP-N-acetylgalactosamine diphosphorylase / glucosamine-1-phosphate N-acetyltransferase / galactosamine-1-phosphate N-acetyltransferase: graD4 (Hqrw_3506).
D-Glucose 1-phosphate <=> D-Glucose 6-phosphate (R08639, EC 5.4.2.2). Catalysed by phosphomannomutase / phosphoglucomutase: pmm1 (Hqrw_1027).
1D-myo-Inositol 3-phosphate => myo-Inositol. 1D-myo-Inositol 3-phosphate + H2O <=> myo-Inositol + Orthophosphate (R01187, EC 3.1.3.25). Catalysed by myo-inositol-1(or 4)-monophosphatase: suhB2 (Hqrw_1563), suhB1 (Hqrw_3167).
D-Glucose => D-Glucose 6-phosphate. ATP + D-Glucose <=> ADP + D-Glucose 6-phosphate (R00299, EC 2.7.1.2). Catalysed by glucokinase: glcK (Hqrw_3642).

[Compounds on the reference map, across all species]
D-Glucose; D-Glucose 6-phosphate; D-Glucose 1-phosphate; myo-Inositol; Streptomycin; dTDP-4-dehydro-beta-L-rhamnose; 2,4,6/3,5-Pentahydroxycyclohexanone; dTDP-glucose; Streptidine 6-phosphate; Streptomycin 6-phosphate; 1-Amino-1-deoxy-scyllo-inositol; Dihydrostreptomycin 6-phosphate; 1-Amino-1-deoxy-scyllo-inositol 4-phosphate; 1-Guanidino-1-deoxy-scyllo-inositol 4-phosphate; 1D-1-Guanidino-3-amino-1,3-dideoxy-scyllo-inositol; dTDP-L-rhamnose; dTDP-L-dihydrostreptose; 1D-myo-Inositol 3-phosphate; 1-Guanidino-1-deoxy-scyllo-inositol; 1D-1-Guanidino-1-deoxy-3-dehydro-scyllo-inositol; O-(1->4)-alpha-L-Dihydrostreptosyl-streptidine 6-phosphate; NDP-N-methyl-L-glucosamine; N1-Amidinostreptamine 6-phosphate; dTDP-4-oxo-6-deoxy-D-glucose

Name of this pathway: Streptomycin biosynthesis - Haloquadratum walsbyi C23
KEGG pathway hwc00521
Class: Metabolism > Biosynthesis of other secondary metabolites

Streptomycin is an aminocyclitol-aminoglycoside antibiotic produced by Streptomyces griseus. Streptomycin consists of aminocyclitol (streptidine), 6-deoxyhexose (streptose), and N-methyl-L-glucosamine moieties, which are formed by independent biosynthetic pathways. All of the moieties are derived from D-glucose. The streptidine moiety is synthesized via myo-inositol, which is then oxidized at C-1 and transaminated to give scyllo-inosamine. After phosphorylation, the compound is transamidinated by arginine. The same procedure is repeated at the C-3 position. The streptose moiety is made from D-glucose via a dTDP-glucose pathway. The exact biosynthetic route for the N-methyl-L-glucosamine moiety is unknown, though the biosynthetic gene cluster have been proposed.
